AMP biosynthesis via de novo pathway in Colletotrichum orbiculare MAFF 240422

Class: Purine metabolism. Proteins placed by automatic annotation (unreviewed entries).

Sub-pathway: AMP from IMP
Step 1 of 2: adenylosuccinate synthase (EC 6.3.4.4). Genes: Cob_v007041 (N4ULT3)
  IMP + L-aspartate + GTP = N(6)-(1,2-dicarboxyethyl)-AMP + GDP + phosphate + 2 H(+) [RHEA:15753]
Step 2 of 2: adenylosuccinate lyase (EC 4.3.2.2). Genes: Cob_v002989 (N4URT4)
  N(6)-(1,2-dicarboxyethyl)-AMP = fumarate + AMP [RHEA:16853]
  (2S)-2-[5-amino-1-(5-phospho-beta-D-ribosyl)imidazole-4-carboxamido]succinate = 5-amino-1-(5-phospho-beta-D-ribosyl)imidazole-4-carboxamide + fumarate [RHEA:23920]
Step 2 of 2: adenylosuccinate lyase (EC 4.3.2.2). Genes: Cob_v007438 (A0A484FP53)
  (2S)-2-[5-amino-1-(5-phospho-beta-D-ribosyl)imidazole-4-carboxamido]succinate = 5-amino-1-(5-phospho-beta-D-ribosyl)imidazole-4-carboxamide + fumarate [RHEA:23920]
  N(6)-(1,2-dicarboxyethyl)-AMP = fumarate + AMP [RHEA:16853]
